chitin degradation II (Vibrio)

Organism: Zea mays M37W
Source: MaizeGDB_E2P2_M37W E2P2 pathway table (computationally predicted pathway/genome database)

Identifier: PWY-6902
Pathway class: Chitin Degradation; Glycan Pathways
Evidence in the reference record: computational

Summary (from the reference record of this pathway):
General Background Chitin is the second most abundant biologically produced polymer (cellulose is the most abundant). Chitin is found in the cell walls of fungi, yeast and green algae, as well as the exoskeletons of crustaceans (including planktonic types) and insects. In the marine environment chitin is an abundant polysaccharide that is a source of carbon and nitrogen for marine organisms. Its degradation by several genera of marine chitinolytic bacteria is part of the cycling of nutrients in ocean water. In addition to ocean water, chitinase genes have been identified in bacteria from freshwater and saline lakes, estuaries, and soil. Within bacteria, the ability to degrade chitin appears to be limited to the Proteobacteria, Bacteroidetes, Actinobacteria and Firmicutes (in [PMID 17933912] and reviewed in [PMID 21607543]). Some bacterial species have been shown to contain multiple chitinase genes to efficiently utilize different forms of chitin and some of its by-products [PMID 16535505]. Chitin degradation is also important in the terrestrial environment where it is degraded by chitinolytic enzymes in plants, fungi, insects and mammals, as well as other bacteria. The pathway shown here is the beginning of the chitin catabolic pathway as studied in the family Vibrionaceae (the later part of the pathway is described in chitin derivatives degradation. However, since the enzymes EC 3.2.1.14, chitinase and EC 3.2.1.52, β-N-acetylhexosaminidase are also found in many other organisms, this segment of the pathway is potentially present in a wide taxonomic range. About This Pathway The chitin catabolic pathway has been studied in species of the genus Vibrio [PMID 1761533, 11850417, 17933912, 19553519]. The proposed pathway shown here for Vibrio cholerae and Vibrio furnissii involves a core set of genes that appear to be conserved in members of the family Vibrionaceae. The predicted gene functions are based on a combination of biochemical evidence in Vibrio species, microarray expression data, experimental evidence, and bioinformatic predictions [PMID 17933912]. Overall, chitin utilization is a highly complex process that has been divided into several stages (sensing, attachment, extracellular degradation, uptake and catabolism) and involves many genes [PMID 14699052, 14983042]. The overall pathway spans the extracellular space, periplasm, and cytosol. This pathway shows reactions that can occur in the extracellular space and periplasm, as proposed and summarized in [PMID 17933912]. The cytosolic reactions are shown in pathway chitin derivatives degradation as indicated by the pathway link. Several extracellular chitinases break down the chitin polymer into chitodextrins greater than two residues in length (N-acetyl-D-glucosamine oligosaccharides, GlcNAcn) [PMID 9791107, 14983042, 16535505]. These oligosaccharides are transported into the periplasm via a specific outer membrane known as chitoporin [PMID 10913115]. Any GlcNAc monomers (N-acetyl-D-glucosamine) or GlcNAc dimers (N,N'-diacetylchitobiose) are believed to enter via nonspecific outer membrane porins (not shown) [PMID 17933912]. In the periplasm, chitodextrinases [PMID 8969204] and β-N-acetylglucosaminidases [PMID 8969205] degrade the GlcNAc oligosaccharides to monomers and dimers. The dimer (N,N'-diacetylchitobiose) is transported across the inner membrane into the cytosol by an ABC-type transporter (as shown in pathway chitin derivatives degradation) [PMID 14699052, 8969203, 17933912]. The monomer (N-acetyl-D-glucosamine) can be transported across the inner membrane into the cytosol with concomitant phosphorylation to N-acetyl-D-glucosamine 6-phosphate by a PTSGlcNAc transporter (as shown in pathway chitin derivatives degradation) [PMID 8969209, 14699052, 17933912]. The Vibrio furnissii GlcNAc/Glc PTS permease has been partially characterized [PMID 8969209]. Although not shown in this pathway, it has been suggested that because some forms of natural chitin can contain deacetylated residues (see chitin deacetylase and [PMID 16878976]) partially deacetylated chitooligosaccharides might also be found in the periplasm ([PMID 17933912]). For example, the disaccharide GlcNAc-GlcN (N-acetyl-β-D-glucosaminyl-(1→4)-D-glucosamine) was proposed to be catabolized in the periplasm by a deacetylase (VC1280) [PMID 17933912]. However, the VC1280 enzyme (see chitin oligosaccharide deacetylase) was shown by [PMID 17884842] to be secreted into the extracellular medium. It was specific for the penultimate GlcNAc moiety at the nonreducing end of chitooligosaccharides, but its action on substrate GlcNAc-GlcN was not experimentally tested. If the proposed product (GlcN)2 (chitobiose) is present in the periplasm, it could undergo PTS transport into the cytosol with concomitant phosphorylation [PMID 14983042, 17933912] as shown in pathway chitin derivatives degradation. Some other Vibrio species such as Vibrio parahaemolyticus and Vibrio alginolyticus, contain a gene that encodes an extracellular chitin disaccharide deacetylase, EC 3.5.1.105 (see chitin oligosaccharide deacetylase and chitin disaccharide deacetylase for these organisms, respectively). These enzymes hydrolyze the acetamide bond at the reducing end residue of N,N'-diacetylchitobiose (the major hydrolysis product of extracellular chitinase) to produce extracellular GlcNAc-GlcN (N-acetyl-β-D-glucosaminyl-(1→4)-D-glucosamine). This latter compound has been shown in Vibrio parahaemolyticus to be a specific inducer of chitinolytic enzyme synthesis and also a chemotactic attractant in these organisms [PMID 19553519, 21575022]. Carnivorous Plants A few plants have specialized their physiology to consume and digest insects as a source of nutrients [PMID 20009546]. Several species of carnivorous plants are known, including Nepenthes, popularly known as the pitcher plant. These plants produce pitchers, specialized morphological adaptations geared to trap, retain and digest insects [PMID 21135573]. The pitchers contain a highly acidic fluid rich in digestive enzymes. Studies have shown that when a prey is trapped the pH in the pitcher fluid drops due to the activity of proton pumps [PMID 11525511]. Several enzymes have been reported in the pitcher fluid, including β-D-xylosidase, β-1,3-glucanase and chitinases. The chitinases are essential for the degradation of the hard chitin exteriors of the insect prey [PMID 18183948].

Reactions in order:
1. chitin + H2O => 2 chitodextrin (EC 3.2.1.14; 3.2.1.14-RXN)
   enzyme: chitinase, encoded by Zm00032ab002880, Zm00032ab008320, Zm00032ab022960, Zm00032ab023000, Zm00032ab023030, Zm00032ab050140, Zm00032ab050150, Zm00032ab060500, Zm00032ab060510, Zm00032ab081560, Zm00032ab081570, Zm00032ab081580, Zm00032ab139560, Zm00032ab151060, Zm00032ab151070, Zm00032ab151080, Zm00032ab151090, Zm00032ab155300, Zm00032ab162320, Zm00032ab173280, Zm00032ab175130, Zm00032ab179590, Zm00032ab236080, Zm00032ab236090, Zm00032ab254870, Zm00032ab259340, Zm00032ab281820, Zm00032ab281830, Zm00032ab283660, Zm00032ab283670, Zm00032ab318290, Zm00032ab318300, Zm00032ab347460, Zm00032ab355990, Zm00032ab362460, Zm00032ab370860, Zm00032ab384930, Zm00032ab385720, Zm00032ab440240, Zm00032ab445080
2. a chitodextrin [out] => a chitodextrin [in] (TRANS-RXN-323)
   no enzyme is linked to this step in the database
3. a chitodextrin + n H2O => n N,N'-diacetylchitobiose + N,N',N''-triacetylchitotriose (EC 3.2.1.202; RXN-12623)
   no enzyme is linked to this step in the database
4. N,N',N''-triacetylchitotriose + H2O => N,N'-diacetylchitobiose + N-acetyl-D-glucosamine (EC 3.2.1.52; RXN-12626)
   no enzyme is linked to this step in the database
5. N,N'-diacetylchitobiose + H2O => 2 N-acetyl-D-glucosamine (EC 3.2.1.52; RXN-12625)
   enzyme: beta-N-acetylhexosaminidase, encoded by Zm00032ab009360, Zm00032ab110890, Zm00032ab277130, Zm00032ab300560, Zm00032ab340260, Zm00032ab381790
   follows step 3

Genes (46): Zm00032ab002880, Zm00032ab008320, Zm00032ab022960, Zm00032ab023000, Zm00032ab023030, Zm00032ab050140, Zm00032ab050150, Zm00032ab060500, Zm00032ab060510, Zm00032ab081560, Zm00032ab081570, Zm00032ab081580, Zm00032ab139560, Zm00032ab151060, Zm00032ab151070, Zm00032ab151080, Zm00032ab151090, Zm00032ab155300, Zm00032ab162320, Zm00032ab173280, Zm00032ab175130, Zm00032ab179590, Zm00032ab236080, Zm00032ab236090, Zm00032ab254870, Zm00032ab259340, Zm00032ab281820, Zm00032ab281830, Zm00032ab283660, Zm00032ab283670, Zm00032ab318290, Zm00032ab318300, Zm00032ab347460, Zm00032ab355990, Zm00032ab362460, Zm00032ab370860, Zm00032ab384930, Zm00032ab385720, Zm00032ab440240, Zm00032ab445080, Zm00032ab009360, Zm00032ab110890, Zm00032ab277130, Zm00032ab300560, Zm00032ab340260, Zm00032ab381790
